# Carbohydrate metabolism > starch metabolism > degradation > sugar translocation

Organism: Carica papaya
Source: MapMan bin assignment (PLAZA 5.0)

Carbohydrate metabolism > starch metabolism > degradation > sugar translocation > maltose transporter (MEX) (1):
- Cpa.g.sc43.152

Carbohydrate metabolism > starch metabolism > degradation > sugar translocation > glucose transporter (GlcT) (1):
Cpa.g.sc170.55

Identifier: 3.2.3.4
Parent bin: Carbohydrate metabolism > starch metabolism > degradation
Child terms with annotated genes: Carbohydrate metabolism > starch metabolism > degradation > sugar translocation > maltose transporter (MEX) (1); Carbohydrate metabolism > starch metabolism > degradation > sugar translocation > glucose transporter (GlcT) (1)
